Organism: Carpinus fangiana
Source: MapMan bin assignment (PLAZA 5.0)

Genes assigned to this bin (3):
- Cfa018357
- Cfa001254
- Cfa008932

MapMan bin: Amino acid metabolism > biosynthesis > shikimate family > phenylalanine and tyrosine > arogenate dehydrogenase (ADH)
Identifier: 4.1.5.2.3
Parent bin: Amino acid metabolism > biosynthesis > shikimate family > phenylalanine and tyrosine
